superpathway of sucrose and starch metabolism I (non-photosynthetic tissue)

Organism: Glycine max
Source: SoyCyc table of 20230103 (computationally predicted pathway/genome database)

Identifier: PWYQT-4466
Sub-pathways: starch biosynthesis; sucrose degradation III (sucrose invertase)
Evidence in the reference record: computational

Steps:
1. α-D-glucose 6-phosphate <=> β-D-glucose 6-phosphate (EC 5.1.3.15; GLUCOSE-6-PHOSPHATE-1-EPIMERASE-RXN; spontaneous)
   enzyme: D-glucose 6-phosphate 1-epimerase, encoded by Glyma.17G061300, Glyma.08G223600, Glyma.01G223900, Glyma.01G173300, Glyma.15G163600, Glyma.07G003000, Glyma.11G019200, Glyma.11G069800, Glyma.09G057300, Glyma.13G098500, Glyma.03G255100, Glyma.19G003300, Glyma.19G252700, Glyma.19G057200
2. UDP-α-D-glucose + diphosphate <=> α-D-glucopyranose 1-phosphate + UTP + H+ (EC 2.7.7.64, 2.7.7.9; GLUC1PURIDYLTRANS-RXN)
   enzyme: UTP—glucose-1-phosphate uridylyltransferase, encoded by Glyma.02G241100, Glyma.11G231700, Glyma.11G210989, Glyma.14G210700, Glyma.06G001900, Glyma.18G025500, Glyma.18G044400, Glyma.04G245100
   enzyme: UTP-monosaccharide-1-phosphate uridylyltransferase, encoded by Glyma.06G118100
[starch biosynthesis]
3. β-D-fructofuranose 6-phosphate <=> α-D-glucose 6-phosphate (EC 5.3.1.9; PGLUCISOM-RXN)
   enzyme: glucose-6-phosphate isomerase, encoded by Glyma.04G032600, Glyma.04G092400, Glyma.02G212600, Glyma.14G180501, Glyma.06G093000, Glyma.06G032451, Glyma.06G094300, Glyma.06G032500, Glyma.19G017200
4. D-glucopyranose 6-phosphate <=> α-D-glucopyranose 1-phosphate (EC 5.4.2.2; PHOSPHOGLUCMUT-RXN)
   enzyme: phosphoglucomutase, encoded by Glyma.05G237000, Glyma.08G044100, Glyma.10G241000, Glyma.10G210700, Glyma.20G153600, Glyma.20G018000, Glyma.20G179900, Glyma.04G149750
5. H+ + α-D-glucopyranose 1-phosphate + ATP => ADP-α-D-glucose + diphosphate (EC 2.7.7.27; GLUC1PADENYLTRANS-RXN)
   enzyme: glucose-1-phosphate adenylyltransferase, encoded by Glyma.04G030300, Glyma.04G011900, Glyma.17G015600, Glyma.17G252500, Glyma.02G304500, Glyma.12G042400, Glyma.01G079600, Glyma.07G258500, Glyma.11G116600, Glyma.14G009300, Glyma.14G072500, Glyma.06G030400, Glyma.06G011700, Glyma.03G226100, Glyma.19G223100
6. ADP-α-D-glucose + a (1→4)-α-D-glucan => ADP + a (1→4)-α-D-glucan (EC 2.4.1.21; GLYCOGENSYN-RXN)
   enzyme: glycogen synthase, encoded by Glyma.04G235200, Glyma.12G238300, Glyma.08G082600, Glyma.08G234001, Glyma.01G019100, Glyma.15G108000, Glyma.07G260500, Glyma.09G203700, Glyma.09G203650, Glyma.13G062700, Glyma.13G204700, Glyma.05G127800, Glyma.14G143800, Glyma.06G129400, Glyma.19G022900
7. a (1→4)-α-D-glucan => a (1,6)-α-D-glucosyl-(1,4)-α-glucan (EC 2.4.1.18; RXN-14371)
   no enzyme is linked to this step in the database
8. n (1,6)-α-D-glucosyl-(1,4)-α-glucan + n H2O => n maltooligosaccharide + n (1,6)-α-D-glucosyl-(1,4)-α-glucan (EC 3.2.1.68; RXN-14380)
   no enzyme is linked to this step in the database
9. n (1,6)-α-D-glucosyl-(1,4)-α-glucan => n amylopectin (RXN-14374; location: chloroplast stroma)
   no enzyme is linked to this step in the database
10. ADP-α-D-glucose + n (1→4)-α-D-glucan => ADP + n α-amylose (EC 2.4.1.242; RXN-14378)
   no enzyme is linked to this step in the database
   follows step 6
11. n α-amylose => n amylopectin (EC 2.4.1.18; RXN-14372)
   no enzyme is linked to this step in the database
12. n amylopectin + α-amylose => n starch (RXN-14373)
   no enzyme is linked to this step in the database
   follows step 10, 9
[sucrose degradation III (sucrose invertase)]
13. sucrose + H2O => β-D-fructofuranose + D-glucopyranose (EC 3.2.1.26, 3.2.1.48; 3.2.1.48-RXN)
   enzyme: sucrose α-glucosidase, encoded by Glyma.04G005700, Glyma.20G095200, Glyma.20G177200, Glyma.10G145600, Glyma.08G143500, Glyma.03G230400, Glyma.19G227300
14. D-glucopyranose + ATP => D-glucopyranose 6-phosphate + ADP + H+ (EC 2.7.1.1, 2.7.1.2; GLUCOKIN-RXN)
   enzyme: glucokinase, encoded by Glyma.17G257800, Glyma.17G156200, Glyma.12G021700, Glyma.01G007300, Glyma.01G007200, Glyma.01G226900, Glyma.07G124500, Glyma.11G095600, Glyma.11G015800, Glyma.05G110500, Glyma.14G218800
15. β-D-fructofuranose + ATP => H+ + β-D-fructofuranose 6-phosphate + ADP (EC 2.7.1.4; FRUCTOKINASE-RXN)
   enzyme: fructokinase, encoded by Glyma.16G200600, Glyma.17G156200, Glyma.20G153900, Glyma.20G213300, Glyma.02G120300, Glyma.02G245800, Glyma.12G021700, Glyma.12G051800, Glyma.10G034000, Glyma.10G240800, Glyma.10G176900, Glyma.01G062100, Glyma.01G226900, Glyma.01G109700, Glyma.15G029800, Glyma.07G124500, Glyma.11G095600, Glyma.11G127200, Glyma.11G015800, Glyma.09G266300, Glyma.09G148900, Glyma.13G344500, Glyma.13G120200, Glyma.05G110500, Glyma.14G215900, Glyma.03G074800, Glyma.18G224402
   follows step 13

Genes (108): Glyma.17G061300, Glyma.08G223600, Glyma.01G223900, Glyma.01G173300, Glyma.15G163600, Glyma.07G003000, Glyma.11G019200, Glyma.11G069800, Glyma.09G057300, Glyma.13G098500, Glyma.03G255100, Glyma.19G003300, Glyma.19G252700, Glyma.19G057200, Glyma.02G241100, Glyma.11G231700, Glyma.11G210989, Glyma.14G210700, Glyma.06G001900, Glyma.18G025500, Glyma.18G044400, Glyma.06G118100, Glyma.04G245100, Glyma.04G032600, Glyma.04G092400, Glyma.02G212600, Glyma.14G180501, Glyma.06G093000, Glyma.06G032451, Glyma.06G094300, Glyma.06G032500, Glyma.19G017200, Glyma.05G237000, Glyma.08G044100, Glyma.10G241000, Glyma.10G210700, Glyma.20G153600, Glyma.20G018000, Glyma.20G179900, Glyma.04G149750, Glyma.04G030300, Glyma.04G011900, Glyma.17G015600, Glyma.17G252500, Glyma.02G304500, Glyma.12G042400, Glyma.01G079600, Glyma.07G258500, Glyma.11G116600, Glyma.14G009300, Glyma.14G072500, Glyma.06G030400, Glyma.06G011700, Glyma.03G226100, Glyma.19G223100, Glyma.04G235200, Glyma.12G238300, Glyma.08G082600, Glyma.08G234001, Glyma.01G019100, Glyma.15G108000, Glyma.07G260500, Glyma.09G203700, Glyma.09G203650, Glyma.13G062700, Glyma.13G204700, Glyma.05G127800, Glyma.14G143800, Glyma.06G129400, Glyma.19G022900, Glyma.04G005700, Glyma.20G095200, Glyma.20G177200, Glyma.10G145600, Glyma.08G143500, Glyma.03G230400, Glyma.19G227300, Glyma.17G257800, Glyma.17G156200, Glyma.12G021700, Glyma.01G007300, Glyma.01G007200, Glyma.01G226900, Glyma.07G124500, Glyma.11G095600, Glyma.11G015800, Glyma.05G110500, Glyma.14G218800, Glyma.16G200600, Glyma.20G153900, Glyma.20G213300, Glyma.02G120300, Glyma.02G245800, Glyma.12G051800, Glyma.10G034000, Glyma.10G240800, Glyma.10G176900, Glyma.01G062100, Glyma.01G109700, Glyma.15G029800, Glyma.11G127200, Glyma.09G266300, Glyma.09G148900, Glyma.13G344500, Glyma.13G120200, Glyma.14G215900, Glyma.03G074800, Glyma.18G224402
